Pathway: Terpenoid backbone biosynthesis - Actinosynnema pretiosum
KEGG pathway apre00900
Organism: Actinosynnema pretiosum (Prokaryotes > Bacteria > Actinomycetota > Actinosynnema)
Genes are placed on KEGG's reference pathway by orthology. The organism may not use every step.
Class: Metabolism > Metabolism of terpenoids and polyketides

Terpenoids, also known as isoprenoids, are a large class of natural products consisting of isoprene (C5) units. There are two biosynthetic pathways, the mevalonate pathway and the non-mevalonate pathway or the MEP/DOXP pathway, for the terpenoid building blocks: isopentenyl diphosphate (IPP) and dimethylallyl diphosphate (DMAPP). The action of prenyltransferases then generates higher-order building blocks: geranyl diphosphate (GPP), farsenyl diphosphate (FPP), and geranylgeranyl diphosphate (GGPP), which are the precursors of monoterpenoids (C10), sesquiterpenoids (C15), and diterpenoids (C20), respectively. Condensation of these building blocks gives rise to the precursors of sterols (C30) and carotenoids (C40). The MEP/DOXP pathway is absent in higher animals and fungi, but in green plants the MEP/DOXP and mevalonate pathways co-exist in separate cellular compartments. The MEP/DOXP pathway, operating in the plastids, is responsible for the formation of essential oil monoterpenes and linalyl acetate, some sesquiterpenes, diterpenes, and carotenoids and phytol. The mevalonate pathway, operating in the cytosol, gives rise to triterpenes, sterols, and most sesquiterpenes.

[C5 isoprenoid biosynthesis, non-mevalonate pathway (module M00096, complete in this genome)]
1) D-Glyceraldehyde 3-phosphate + Pyruvate <=> 1-Deoxy-D-xylulose 5-phosphate. Pyruvate + D-Glyceraldehyde 3-phosphate <=> 1-Deoxy-D-xylulose 5-phosphate + CO2 (R05636, EC 2.2.1.7). Catalysed by 1-deoxy-D-xylulose-5-phosphate synthase: CNX65_24770, CNX65_19005, dxs (CNX65_07560).
2) 1-Deoxy-D-xylulose 5-phosphate => 2-C-Methyl-D-erythritol 4-phosphate. 2-C-Methyl-D-erythritol 4-phosphate + NADP+ <=> 1-Deoxy-D-xylulose 5-phosphate + NADPH + H+ (R05688, EC 1.1.1.267). Catalysed by 1-deoxy-D-xylulose-5-phosphate reductoisomerase: CNX65_28905.
3) 2-C-Methyl-D-erythritol 4-phosphate => 4-(Cytidine 5'-diphospho)-2-C-methyl-D-erythritol. 2-C-Methyl-D-erythritol 4-phosphate + CTP <=> 4-(Cytidine 5'-diphospho)-2-C-methyl-D-erythritol + Diphosphate (R05633, EC 2.7.7.60). Catalysed by 2-C-methyl-D-erythritol 4-phosphate cytidylyltransferase: CNX65_01865.
4) 4-(Cytidine 5'-diphospho)-2-C-methyl-D-erythritol => 2-Phospho-4-(cytidine 5'-diphospho)-2-C-methyl-D-erythritol. 4-(Cytidine 5'-diphospho)-2-C-methyl-D-erythritol + ATP <=> 2-Phospho-4-(cytidine 5'-diphospho)-2-C-methyl-D-erythritol + ADP (R05634, EC 2.7.1.148). Catalysed by 4-diphosphocytidyl-2-C-methyl-D-erythritol kinase: CNX65_03205.
5) 2-Phospho-4-(cytidine 5'-diphospho)-2-C-methyl-D-erythritol => 2-C-Methyl-D-erythritol 2,4-cyclodiphosphate. 2-Phospho-4-(cytidine 5'-diphospho)-2-C-methyl-D-erythritol <=> 2-C-Methyl-D-erythritol 2,4-cyclodiphosphate + CMP (R05637, EC 4.6.1.12). Catalysed by 2-C-methyl-D-erythritol 2,4-cyclodiphosphate synthase: CNX65_01860.
6) 2-C-Methyl-D-erythritol 2,4-cyclodiphosphate => 1-Hydroxy-2-methyl-2-butenyl 4-diphosphate. 2-C-Methyl-D-erythritol 2,4-cyclodiphosphate + 2 Reduced ferredoxin <=> 1-Hydroxy-2-methyl-2-butenyl 4-diphosphate + H2O + 2 Oxidized ferredoxin (R08689, EC 1.17.7.1). Catalysed by (E)-4-hydroxy-3-methylbut-2-enyl-diphosphate synthase: CNX65_28895. Alternatively: 1-Hydroxy-2-methyl-2-butenyl 4-diphosphate + H2O + Oxidized flavodoxin <=> 2-C-Methyl-D-erythritol 2,4-cyclodiphosphate + Reduced flavodoxin (R10859, EC 1.17.7.3). Catalysed by (E)-4-hydroxy-3-methylbut-2-enyl-diphosphate synthase: CNX65_28895.
7) 1-Hydroxy-2-methyl-2-butenyl 4-diphosphate => Isopentenyl diphosphate. 1-Hydroxy-2-methyl-2-butenyl 4-diphosphate + 2 Reduced ferredoxin + 2 H+ <=> Isopentenyl diphosphate + 2 Oxidized ferredoxin + H2O (R05884, EC 1.17.7.4). Catalysed by 4-hydroxy-3-methylbut-2-en-1-yl diphosphate reductase: ispH (CNX65_24765), CNX65_03640.
8) Isopentenyl diphosphate <=> Dimethylallyl diphosphate (R01123, EC 5.3.3.2). Catalysed by isopentenyl-diphosphate Delta-isomerase: CNX65_26360.

[C10-C20 isoprenoid biosynthesis, bacteria (module M00364, complete in this genome)]
1) Dimethylallyl diphosphate + Isopentenyl diphosphate => Geranyl diphosphate. Dimethylallyl diphosphate + Isopentenyl diphosphate <=> Diphosphate + Geranyl diphosphate (R01658, EC 2.5.1.1). Catalysed by geranylgeranyl diphosphate synthase, type I: CNX65_06940, CNX65_24760, CNX65_19060.
2) Geranyl diphosphate + Isopentenyl diphosphate => trans,trans-Farnesyl diphosphate. Geranyl diphosphate + Isopentenyl diphosphate <=> Diphosphate + trans,trans-Farnesyl diphosphate (R02003, EC 2.5.1.10). Catalysed by geranylgeranyl diphosphate synthase, type I: CNX65_06940, CNX65_24760, CNX65_19060.
3) trans,trans-Farnesyl diphosphate + Isopentenyl diphosphate => Geranylgeranyl diphosphate. trans,trans-Farnesyl diphosphate + Isopentenyl diphosphate <=> Diphosphate + Geranylgeranyl diphosphate (R02061, EC 2.5.1.29). Catalysed by geranylgeranyl diphosphate synthase, type I: CNX65_06940, CNX65_24760, CNX65_19060.

[Further reactions]
- Acetyl-CoA <=> Acetoacetyl-CoA. 2 Acetyl-CoA <=> CoA + Acetoacetyl-CoA (R00238, EC 2.3.1.9). Catalysed by acetyl-CoA C-acetyltransferase: CNX65_30035, CNX65_21875, CNX65_27765, CNX65_03490, CNX65_34465.
- Geranyl diphosphate + Isopentenyl diphosphate => 2-cis,6-trans-Farnesyl diphosphate. Geranyl diphosphate + Isopentenyl diphosphate <=> 2-cis,6-trans-Farnesyl diphosphate + Diphosphate (R08528, EC 2.5.1.68). Catalysed by short-chain Z-isoprenyl diphosphate synthase: CNX65_03565, CNX65_22715.
- 1-Hydroxy-2-methyl-2-butenyl 4-diphosphate => Dimethylallyl diphosphate. Dimethylallyl diphosphate + 2 Oxidized ferredoxin + H2O <=> 1-Hydroxy-2-methyl-2-butenyl 4-diphosphate + 2 Reduced ferredoxin + 2 H+ (R08210, EC 1.17.7.4). Catalysed by 4-hydroxy-3-methylbut-2-en-1-yl diphosphate reductase: ispH, CNX65_03640.
- trans,trans-Farnesyl diphosphate => di-trans,poly-cis-Undecaprenyl diphosphate. trans,trans-Farnesyl diphosphate + 8 Isopentenyl diphosphate <=> di-trans,poly-cis-Undecaprenyl diphosphate + 8 Diphosphate (R06447, EC 2.5.1.31). Catalysed by undecaprenyl diphosphate synthase: CNX65_06270.

[Compounds on the reference map, across all species]
Pyruvate; Acetyl-CoA; D-Glyceraldehyde 3-phosphate; Isopentenyl diphosphate; Dimethylallyl diphosphate; Acetoacetyl-CoA; Geranyl diphosphate; Geranylgeranyl diphosphate; (S)-3-Hydroxy-3-methylglutaryl-CoA; (R)-Mevalonate; trans,trans-Farnesyl diphosphate; (R)-5-Phosphomevalonate; (2E,6E)-Farnesol; (R)-5-Diphosphomevalonate; all-trans-Hexaprenyl diphosphate; cis-1,4-Polyisoprene; 2-trans,6-trans-Farnesal; all-trans-Nonaprenyl diphosphate; all-trans-Octaprenyl diphosphate; all-trans-Heptaprenyl diphosphate; Protein C-terminal S-farnesyl-L-cysteine; di-trans,poly-cis-Undecaprenyl diphosphate; Protein C-terminal S-farnesyl-L-cysteine methyl ester; Phytyl diphosphate; ditrans,polycis-Polyprenyl diphosphate; Polyprenol; 2-C-Methyl-D-erythritol 4-phosphate; 4-(Cytidine 5'-diphospho)-2-C-methyl-D-erythritol; 2-Phospho-4-(cytidine 5'-diphospho)-2-C-methyl-D-erythritol; 1-Deoxy-D-xylulose 5-phosphate; 2-C-Methyl-D-erythritol 2,4-cyclodiphosphate; 1-Hydroxy-2-methyl-2-butenyl 4-diphosphate; Isoprene; 2-cis,6-trans-Farnesyl diphosphate; all-trans-Decaprenyl diphosphate; trans,octacis-Decaprenyl diphosphate; Farnesylcysteine; 2-cis,6-cis-Farnesyl diphosphate; tritrans,heptacis-Undecaprenyl diphosphate; trans,polycis-Polyprenyl diphosphate; S-Farnesyl protein; trans,trans-Farnesyl phosphate; Isopentenyl phosphate; (R)-Mevalonate 3-phosphate; (R)-Mevalonate 3,5-bisphosphate; trans-Anhydromevalonate 5-phosphate

[Modules complete in this genome]
- C10-C20 isoprenoid biosynthesis, bacteria (M00364)
- C10-C20 isoprenoid biosynthesis, archaea (M00365)
- C5 isoprenoid biosynthesis, non-mevalonate pathway (M00096)

[Related pathways]
- Glycolysis / Gluconeogenesis; Ubiquinone and other terpenoid-quinone biosynthesis; Cysteine and methionine metabolism; Carotenoid biosynthesis; Sesquiterpenoid and triterpenoid biosynthesis
